Organism: Asparagus officinalis
Source: MapMan bin assignment (PLAZA 5.0)

Subunit alpha (3):
evm.TU.AsparagusV1_05.3171.V1.1, evm.TU.AsparagusV1_02.1503.V1.1, evm.TU.AsparagusV1_09.1110.V1.1

Subunit beta (3):
evm.TU.AsparagusV1_02.1191.V1.1, evm.TU.AsparagusV1_09.1439.V1.1, evm.TU.AsparagusV1_10.440.V1.1

MapMan bin: Cellular respiration > pyruvate oxidation > mitochondrial pyruvate dehydrogenase complex > component E1 heterodimer
Identifier: 2.2.1.1
Parent bin: Cellular respiration > pyruvate oxidation > mitochondrial pyruvate dehydrogenase complex
Child terms with annotated genes: Cellular respiration > pyruvate oxidation > mitochondrial pyruvate dehydrogenase complex > component E1 heterodimer > subunit alpha (3); Cellular respiration > pyruvate oxidation > mitochondrial pyruvate dehydrogenase complex > component E1 heterodimer > subunit beta (3)
